Transport, extracellular in Roseomonas rosea DSM 14916
Subsystem of EMBL GEMs Roseomonas rosea DSM 14916, a genome-scale metabolic model of Roseomonas rosea DSM 14916. It holds 31 reactions and 17 genes.
The model file names no subsystems; reactions are grouped by the subsystem or pathway that their identifiers have in BiGG, VMH, KEGG or MetaCyc, so a group may be only a fragment of its pathway.

1. Acetoacetate transport via proton symport (ACACt2)
   Acetoacetate [extracellular space] + H+ [extracellular space] <=> Acetoacetate [cytosol] + H+ [cytosol]
   Genes: WP_073132142.1

2. Acetaldehyde reversible transport (ACALDt)
   Acetaldehyde [extracellular space] <=> Acetaldehyde [cytosol]
   Genes: none (spontaneous)

3. Adenine transport in via proton symport (ADEt2)
   Adenine [extracellular space] + H+ [extracellular space] => Adenine [cytosol] + H+ [cytosol]
   Genes: WP_073135431.1

4. 2 oxoglutarate reversible transport via symport (AKGt2r)
   2-Oxoglutarate [extracellular space] + H+ [extracellular space] <=> 2-Oxoglutarate [cytosol] + H+ [cytosol]
   Genes: WP_073132936.1 or WP_073134352.1

5. ARGtiDF (ARGt5r)
   L-Arginine [extracellular space] <=> L-Arginine [cytosol]
   Genes: WP_073134663.1

6. Butyrate transport via proton symport, reversible (BUTt2r)
   Butyrate (n-C4:0) [extracellular space] + H+ [extracellular space] <=> Butyrate (n-C4:0) [cytosol] + H+ [cytosol]
   Genes: WP_073132142.1

7. Benzoate transport (diffusion) (BZt)
   Benzoate [extracellular space] <=> Benzoate [cytosol]
   Genes: none (spontaneous)

8. Choline transport via proton symport (CHLt2)
   Choline [extracellular space] + H+ [extracellular space] <=> Choline [cytosol] + H+ [cytosol]
   Genes: WP_073137951.1

9. CO2 transporter via diffusion (CO2t)
   CO2 [extracellular space] <=> CO2 [cytosol]
   Genes: none (spontaneous)

10. Deoxyadenosine transport in via proton symport (DADNt2)
   Deoxyadenosine [extracellular space] + H+ [extracellular space] => Deoxyadenosine [cytosol] + H+ [cytosol]
   Genes: WP_086062515.1

11. Deoxycytidine transport in via proton symport (DCYTt2)
   Deoxycytidine [extracellular space] + H+ [extracellular space] => Deoxycytidine [cytosol] + H+ [cytosol]
   Genes: WP_086062515.1

12. Deoxyuridine transport in via proton symport (DURIt2)
   Deoxyuridine [extracellular space] + H+ [extracellular space] => Deoxyuridine [cytosol] + H+ [cytosol]
   Genes: WP_086062515.1

13. Guanine reversible transport via proton symport (GUAt2r)
   Guanine [extracellular space] + H+ [extracellular space] => Guanine [cytosol] + H+ [cytosol]
   Genes: WP_073135431.1

14. H2O transport via diffusion (H2Ot)
   H2O [extracellular space] <=> H2O [cytosol]
   Genes: WP_073138476.1 (can also be spontaneous)

15. H2St
   Hydrogen sulfide [extracellular space] <=> Hydrogen sulfide [cytosol]
   Genes: none (spontaneous)

16. LYStiDF (LYSt5r)
   L-Lysine [extracellular space] <=> L-Lysine [cytosol]
   Genes: WP_073134663.1

17. Sodium proton antiporter  HNA is 11 (NAt3_1)
   Sodium [cytosol] + H+ [extracellular space] => H+ [cytosol] + Sodium [extracellular space]
   Genes: WP_073135076.1 or WP_073135080.1 or WP_073135283.1 or WP_073136820.1

18. Ammonia reversible transport (NH4t)
   Ammonium [extracellular space] <=> Ammonium [cytosol]
   Genes: none (spontaneous)

19. Nmntp (NMNTP)
   H+ [extracellular space] + NMN [extracellular space] => H+ [cytosol] + NMN [cytosol]

20. NO transport (diffusion) (NOt)
   Nitric oxide [extracellular space] <=> Nitric oxide [cytosol]

21. O2 transport  diffusion (O2t)
   O2 [extracellular space] <=> O2 [cytosol]
   Genes: none (spontaneous)

22. Ornithine transport via diffusion (ORNt)
   Ornithine [extracellular space] <=> Ornithine [cytosol]
   Genes: WP_073134663.1

23. Phosphate reversible transport via symport (PIt2r)
   H+ [extracellular space] + Phosphate [extracellular space] <=> H+ [cytosol] + Phosphate [cytosol]
   Genes: WP_073134713.1

24. L proline reversible transport via proton symport (PROt2r)
   H+ [extracellular space] + L-Proline [extracellular space] <=> H+ [cytosol] + L-Proline [cytosol]
   Genes: WP_086061821.1

25. Pyridoxine transport via diffusion (PYDXNtr)
   Pyridoxine [extracellular space] <=> Pyridoxine [cytosol]

26. SO4t4 2 (SO4t4_2)
   2 Sodium [extracellular space] + Sulfate [extracellular space] => 2 Sodium [cytosol] + Sulfate [cytosol]
   Genes: WP_073138938.1

27. Spermidine transport out via proton antiport (SPMDt3)
   Spermidine [cytosol] + H+ [extracellular space] => H+ [cytosol] + Spermidine [extracellular space]
   Genes: WP_073133614.1

28. Uridine transport in via proton symport (URIt2)
   H+ [extracellular space] + Uridine [extracellular space] => H+ [cytosol] + Uridine [cytosol]
   Genes: WP_086062515.1

29. Xanthosine transport in via proton symport (XTSNt2)
   H+ [extracellular space] + Xanthosine [extracellular space] <=> H+ [cytosol] + Xanthosine [cytosol]

30. Citrate transport via succinate antiport (CITt7)
   Succinate [cytosol] + Citrate [extracellular space] => Citrate [cytosol] + Succinate [extracellular space]
   Genes: WP_073137040.1

31. Succinate transport via proton symport (SUCCt2r)
   H+ [extracellular space] + Succinate [extracellular space] <=> H+ [cytosol] + Succinate [cytosol]
   Genes: WP_073134352.1

Genes: WP_073132142.1, WP_073135431.1, WP_073132936.1, WP_073134352.1, WP_073134663.1, WP_073137951.1, WP_073137040.1, WP_086062515.1, WP_073138476.1, WP_073135076.1, WP_073135080.1, WP_073135283.1, WP_073136820.1, WP_073134713.1, WP_086061821.1, WP_073138938.1, WP_073133614.1